# Toll-like receptor signaling pathway - Nomascus leucogenys (northern white-cheeked gibbon)
KEGG pathway nle04620
Organism: Nomascus leucogenys (northern white-cheeked gibbon) (Eukaryotes > Animals > Mammals > Primates)
Projected from a reference pathway through KEGG orthologs, so not all of it need apply to this organism.
Class: Organismal Systems > Immune system

## Interactions and regulation (reference wiring, genes placed by orthology)
* TLR1 binds TLR2.
* TLR2 activates RAC1 and the complex of MYD88 + TOLLIP + TIRAP.
* RAC1 activates PIK3CD group (PIK3CD, PIK3CB, PIK3CA, PIK3R3, PIK3R2, PIK3R1).
* PIK3CD group indirectly activates AKT1/AKT2/AKT3.
* AKT1/AKT2/AKT3 indirectly activates NFKB1/RELA.
* NFKB1/RELA induces expression of TNF, IL1B, IL6, IL12A/100579267 [IL12B]/115837257 [IL12B], CXCL8, CCL5, 100583930 [CCL3] group (100583930 [CCL3], 100594017 [CCL3], 100595821 [CCL3], 100602058 [CCL3], 115838239 [CCL3]) and 100595480 [CCL4]/100602721 [CCL4].
* LY96 binds TLR4.
* TLR4 activates MYD88 and TICAM2.
* TICAM2 activates TICAM1.
* TICAM1 activates TRAF3 and the complex of TRAF6 + RIPK1.
* The complex of TRAF6 + RIPK1 activates MAP3K7.
* MAP3K7 activates IKBKB, MAP2K3/MAP2K6 and MAP2K4/MAP2K7 by phosphorylation.
* IKBKB phosphorylates NFKBIA.
* NFKBIA inhibits NFKB1/RELA.
* MAP2K4/MAP2K7 phosphorylates MAPK9/MAPK10/MAPK8.
* MAPK9/MAPK10/MAPK8 phosphorylates FOS/JUN.
* FOS/JUN induces expression of TNF, IL1B, IL6, IL12A/100579267 [IL12B]/115837257 [IL12B], CXCL8, CCL5, 100583930 [CCL3] group and 100595480 [CCL4]/100602721 [CCL4].
* MAP2K3/MAP2K6 phosphorylates MAPK11/MAPK13/MAPK14.
* MAPK11/MAPK13/MAPK14 activates FOS/JUN.
* TRAF3 activates the complex of TBK1 + IKBKE.
* The complex of TBK1 + IKBKE activates IRF7 and IRF3 by phosphorylation.
* IRF7 induces expression of IFNA8 group (IFNA8, IFNA2, IFNA6, 100594907 [IFNA], 100595932 [IFNA], 100596946 [IFNA], 100597288 [IFNA], 100597620 [IFNA], 100597957 [IFNA], 100598307 [IFNA]) and IFNB1.
* IRF3 induces expression of CD40, CD80, CD86, IFNB1, CXCL10, CXCL11 and CXCL9.
* MYD88 activates the complex of IRAK1 + IRAK4 and FADD.
* FADD activates CASP8.
* The complex of IRAK1 + IRAK4 activates TRAF6.
* TRAF6 activates MAP3K7 and IRF5.
* IRF5 induces expression of TNF, IL1B, IL6, IL12A/100579267 [IL12B]/115837257 [IL12B], CXCL8, CCL5, 100583930 [CCL3] group, IFNA8 group and IFNB1.
* IRF5 is linked to 100595480 [CCL4]/100602721 [CCL4] (relation type not given).
* TLR6 binds TLR2.
* CD14 activates TLR4.
* The complex of MYD88 + TIRAP activates TRAF6.
* TAB1 binds TAB2 and MAP3K7.
* The complex of IKBKB + CHUK + IKBKG activates NFKB1.
* TLR5 activates MYD88.
* RIPK1 inhibits TRAF6.
* MAP3K8 inhibits NFKB1.
* MAP3K8 phosphorylates MAP2K1/MAP2K2.
* MAP2K1/MAP2K2 phosphorylates MAPK3/MAPK1.
* MAPK3/MAPK1 activates FOS/JUN.
* TWF2 activates MYD88.
* MYD88 activates IRAK1.
* TLR3 activates TICAM1.
* TLR7/TLR8 binds MYD88.
* IRAK4 binds TRAF6.
* IRAK4 activates IRAK1 by phosphorylation.
* IRAK1 activates IRF7 by phosphorylation.
* TRAF6 activates IRF7 by phosphorylation.
* SPP1 activates IRF7.
* CHUK phosphorylates IRF7.
* IFNA8 group activates IFNAR1/IFNAR2.
* IFNAR1/IFNAR2 activates JAK1 and TYK2.
* TYK2 activates the complex of IRF9 + STAT2 + STAT1.
* The complex of IRF9 + STAT2 + STAT1 induces expression of CXCL10 and CXCL11.
* JAK1 activates the complex of IRF9 + STAT2 + STAT1.
* IFNB1 activates IFNAR1/IFNAR2.
* STAT1 induces expression of CXCL9.

## Genes
* PIK3CD (100580872): phosphatidylinositol 4,5-bisphosphate 3-kinase catalytic subunit delta isoform isoform X1 [K00922; EC 2.7.1.153]
* PIK3CB (100584384): phosphatidylinositol 4,5-bisphosphate 3-kinase catalytic subunit beta isoform isoform X1 [K00922; EC 2.7.1.153]
* PIK3CA (100588218): phosphatidylinositol 4,5-bisphosphate 3-kinase catalytic subunit alpha isoform [K00922; EC 2.7.1.153]
* CTSK (100580351): cathepsin K isoform X1 [K01371; EC 3.4.22.38]
* FADD (100607557): FAS-associated death domain protein [K02373]
* NFKB1 (100581655): nuclear factor NF-kappa-B p105 subunit isoform X1 [K02580]
* PIK3R3 (100591270): phosphatidylinositol 3-kinase regulatory subunit gamma isoform X1 [K02649]
* PIK3R2 (100599301): phosphatidylinositol 3-kinase regulatory subunit beta [K02649]
* PIK3R1 (100605788): phosphatidylinositol 3-kinase regulatory subunit alpha isoform X1 [K02649]
* RIPK1 (100599272): receptor-interacting serine/threonine-protein kinase 1 isoform X1 [K02861; EC 2.7.11.1]
* TNF (100583968): tumor necrosis factor [K03156]
* CD40 (100598599): tumor necrosis factor receptor superfamily member 5 isoform X1 [K03160]
* TRAF3 (100606382): TNF receptor-associated factor 3 isoform X1 [K03174]
* TRAF6 (100595327): TNF receptor-associated factor 6 isoform X1 [K03175; EC 2.3.2.27]
* MAP2K1 (100579506): dual specificity mitogen-activated protein kinase kinase 1 [K04368; EC 2.7.12.2]
* MAP2K2 (100591827): dual specificity mitogen-activated protein kinase kinase 2 [K04369; EC 2.7.12.2]
* MAPK3 (100584480): mitogen-activated protein kinase 3 [K04371; EC 2.7.11.24]
* MAPK1 (100600574): mitogen-activated protein kinase 1 [K04371; EC 2.7.11.24]
* FOS (100585899): proto-oncogene c-Fos [K04379]
* CD14 (100605324): monocyte differentiation antigen CD14 [K04391]
* RAC1 (100604516): ras-related C3 botulinum toxin substrate 1 [K04392]
* CASP8 (100586183): caspase-8 isoform X1 [K04398; EC 3.4.22.61]
* TAB1 (100587157): TGF-beta-activated kinase 1 and MAP3K7-binding protein 1 [K04403]
* TAB2 (100597932): TGF-beta-activated kinase 1 and MAP3K7-binding protein 2 [K04404]
* MAP3K8 (100579516): mitogen-activated protein kinase kinase kinase 8 [K04415; EC 2.7.11.25]
* MAP3K7 (100596471): mitogen-activated protein kinase kinase kinase 7 isoform X1 [K04427; EC 2.7.11.25]
* MAP2K4 (100587718): dual specificity mitogen-activated protein kinase kinase 4 isoform X1 [K04430; EC 2.7.12.2]
* MAP2K7 (100587140): dual specificity mitogen-activated protein kinase kinase 7 isoform X1 [K04431; EC 2.7.12.2]
* MAP2K3 (100588703): dual specificity mitogen-activated protein kinase kinase 3 isoform X1 [K04432; EC 2.7.12.2]
* MAP2K6 (100591256): dual specificity mitogen-activated protein kinase kinase 6 isoform X1 [K04433; EC 2.7.12.2]
* MAPK9 (100581677): mitogen-activated protein kinase 9 isoform X1 [K04440; EC 2.7.11.24]
* MAPK10 (100602081): mitogen-activated protein kinase 10 isoform X2 [K04440; EC 2.7.11.24]
* MAPK8 (100605285): mitogen-activated protein kinase 8 isoform X1 [K04440; EC 2.7.11.24]
* MAPK11 (100580599): mitogen-activated protein kinase 11 isoform X5 [K04441; EC 2.7.11.24]
* MAPK13 (100595369): mitogen-activated protein kinase 13 isoform X2 [K04441; EC 2.7.11.24]
* MAPK14 (100600225): mitogen-activated protein kinase 14 isoform X1 [K04441; EC 2.7.11.24]
* JUN (100586501): transcription factor AP-1 [K04448]
* AKT1 (100587109): RAC-alpha serine/threonine-protein kinase [K04456; EC 2.7.11.1]
* AKT2 (100587864): RAC-beta serine/threonine-protein kinase isoform X1 [K04456; EC 2.7.11.1]
* AKT3 (100604331): RAC-gamma serine/threonine-protein kinase isoform X1 [K04456; EC 2.7.11.1]
* CHUK (100596225): inhibitor of nuclear factor kappa-B kinase subunit alpha isoform X1 [K04467; EC 2.7.11.10]
* IL1B (100587357): interleukin-1 beta [K04519]
* IRF9 (100602600): interferon regulatory factor 9 [K04693]
* MYD88 (100598173): myeloid differentiation primary response protein MyD88 isoform X2 [K04729]
* IRAK1 (100588136): interleukin-1 receptor-associated kinase 1 isoform X1 [K04730; EC 2.7.11.1]
* IRAK4 (100602648): interleukin-1 receptor-associated kinase 4 isoform X2 [K04733; EC 2.7.11.1]
* NFKBIA (100599351): NF-kappa-B inhibitor alpha [K04734]
* RELA (100588439): transcription factor p65 [K04735]
* IFNAR1 (100583382): interferon alpha/beta receptor 1 [K05130]
* IFNAR2 (100599809): interferon alpha/beta receptor 2 isoform X1 [K05131]
* TLR1 (100604399): toll-like receptor 1 [K05398]
* LBP (100579295): lipopolysaccharide-binding protein [K05399]
* LY96 (100600389): lymphocyte antigen 96 [K05400]
* TLR3 (100593360): toll-like receptor 3 [K05401]
* TOLLIP (100581249): toll-interacting protein isoform X2 [K05402]
* TIRAP (100601986): toll/interleukin-1 receptor domain-containing adapter protein isoform X2 [K05403]
* TLR7 (100585813): toll-like receptor 7 [K05404]
* IL6 (100586527): interleukin-6 isoform X2 [K05405]
* IL12A (100603245): interleukin-12 subunit alpha isoform X1 [K05406]
* 100583930: C-C motif chemokine 3-like 1 [K05408]
* 100594017: C-C motif chemokine 3-like 1 [K05408]
* 100595821: C-C motif chemokine 3 [K05408]
* 100602058: C-C motif chemokine 3-like 1 [K05408]
* 115838239: C-C motif chemokine 3-like 1 [K05408]
* TICAM2 (100593642): TRIF-related adaptor molecule [K05409]
* TBK1 (100582856): serine/threonine-protein kinase TBK1 [K05410; EC 2.7.11.10]
* IRF3 (100603099): interferon regulatory factor 3 isoform X1 [K05411]
* CD80 (100602167): T-lymphocyte activation antigen CD80 isoform X1 [K05412]
* CD86 (100601902): T-lymphocyte activation antigen CD86 isoform X2 [K05413]
* 100594907: interferon alpha-1/13 [K05414]
* IFNA8 (100595254): interferon alpha-8 [K05414]
* IFNA2 (100595585): interferon alpha-2 [K05414]
* 100595932: interferon alpha-1/13 [K05414]
* IFNA6 (100596272): interferon alpha-6 [K05414]
* 100596946: interferon alpha-5 [K05414]
* 100597288: interferon alpha-14 [K05414]
* 100597620: interferon alpha-4 [K05414]
* 100597957: interferon alpha-10-like [K05414]
* 100598307: interferon alpha-10 [K05414]
* IFNB1 (100598986): interferon beta [K05415]
* CXCL9 (100598904): C-X-C motif chemokine 9 [K05416]
* 100579267: interleukin-12 subunit beta [K05425]
* 115837257: interleukin-12 subunit beta-like [K05425]
* TICAM1 (100588929): TIR domain-containing adapter molecule 1 [K05842]
* SPP1 (100594369): secreted phosphoprotein 1 [K06250]
* IKBKB (100588081): inhibitor of nuclear factor kappa-B kinase subunit beta isoform X1 [K07209; EC 2.7.11.10]
* IKBKG (100603768): NF-kappa-B essential modulator isoform X1 [K07210]
* IKBKE (100605137): inhibitor of nuclear factor kappa-B kinase subunit epsilon [K07211; EC 2.7.11.10]
* IRF5 (100596283): interferon regulatory factor 5 [K09446]
* IRF7 (100605304): interferon regulatory factor 7 [K09447]
* CXCL8 (100586157): interleukin-8 [K10030]
* TLR2 (100604724): toll-like receptor 2 [K10159]
* TLR4 (100601154): toll-like receptor 4 isoform X1 [K10160]
* TWF2 (100607067): toll-like receptor 9 isoform X1 [K10161]
* TLR5 (100598559): toll-like receptor 5 [K10168]
* TLR6 (100605613): toll-like receptor 6 [K10169]
* TLR8 (100586130): toll-like receptor 8 [K10170]
* JAK1 (100588162): tyrosine-protein kinase JAK1 isoform X1 [K11217; EC 2.7.10.2]
* TYK2 (100595901): non-receptor tyrosine-protein kinase TYK2 isoform X1 [K11219; EC 2.7.10.2]
* STAT1 (100596344): signal transducer and activator of transcription 1-alpha/beta [K11220]
* STAT2 (100585171): signal transducer and activator of transcription 2 isoform X1 [K11221]
* CCL5 (100598325): C-C motif chemokine 5 [K12499]
* CXCL10 (100599244): C-X-C motif chemokine 10 [K12671]
* CXCL11 (100597441): C-X-C motif chemokine 11 isoform X2 [K12672]
* 100595480: C-C motif chemokine 4-like isoform X4 [K12964]
* 100602721: C-C motif chemokine 4-like isoform X4 [K12964]
